One subsystem of ecHumanGEM (ecModels, model), a genome-scale metabolic model of Homo sapiens: 1488 reactions and 71 genes (part 3 of 7).

518. (No9)
   1.177e-05 prot_P11712 + pmet_HMR_2034 => estrone + formate + H2O + NADP+  (cytosol)
   Genes: CYP2C9

519. (No10)
   0.00010808 prot_P10632 + pmet_HMR_2034 => estrone + formate + H2O + NADP+  (cytosol)
   Genes: CYP2C8

520. (No11)
   0.00010808 prot_P04798 + pmet_HMR_2034 => estrone + formate + H2O + NADP+  (cytosol)
   Genes: CYP1A1

521. (No12)
   0.00010808 prot_P05177 + pmet_HMR_2034 => estrone + formate + H2O + NADP+  (cytosol)
   Genes: CYP1A2

522. (No13)
   0.00010808 prot_P13584 + pmet_HMR_2034 => estrone + formate + H2O + NADP+  (cytosol)
   Genes: CYP4B1

523. (No14)
   0.00010808 prot_Q7Z449 + pmet_HMR_2034 => estrone + formate + H2O + NADP+  (cytosol)
   Genes: CYP2U1

524. (No15)
   0.0022222 prot_P08684 + pmet_HMR_2034 => estrone + formate + H2O + NADP+  (cytosol)
   Genes: CYP3A4

525. (No16)
   0.00010808 prot_P24462 + pmet_HMR_2034 => estrone + formate + H2O + NADP+  (cytosol)
   Genes: CYP3A7

526. (No17)
   1.177e-05 prot_P33261 + pmet_HMR_2034 => estrone + formate + H2O + NADP+  (cytosol)
   Genes: CYP2C19

527. (No18)
   0.00010808 prot_Q96SQ9 + pmet_HMR_2034 => estrone + formate + H2O + NADP+  (cytosol)
   Genes: CYP2S1

528. (No19)
   0.0006065 prot_Q9HBI6 + pmet_HMR_2034 => estrone + formate + H2O + NADP+  (cytosol)
   Genes: CYP4F11

529. (No20)
   0.00010808 prot_Q86W10 + pmet_HMR_2034 => estrone + formate + H2O + NADP+  (cytosol)
   Genes: CYP4Z1

530. (No21)
   0.00010808 prot_Q9HCS2 + pmet_HMR_2034 => estrone + formate + H2O + NADP+  (cytosol)
   Genes: CYP4F12

531. (No22)
   0.00010808 prot_Q8N118 + pmet_HMR_2034 => estrone + formate + H2O + NADP+  (cytosol)
   Genes: CYP4X1

532. (No23)
   0.00010808 prot_P98187 + pmet_HMR_2034 => estrone + formate + H2O + NADP+  (cytosol)
   Genes: CYP4F8

533. (No24)
   1.177e-05 prot_P20813 + pmet_HMR_2034 => estrone + formate + H2O + NADP+  (cytosol)
   Genes: CYP2B6

534. (No25)
   0.00010808 prot_P24903 + pmet_HMR_2034 => estrone + formate + H2O + NADP+  (cytosol)
   Genes: CYP2F1

535. (No26)
   0.00010808 prot_Q16696 + pmet_HMR_2034 => estrone + formate + H2O + NADP+  (cytosol)
   Genes: CYP2A13

536. (No27)
   0.00010808 prot_P20853 + pmet_HMR_2034 => estrone + formate + H2O + NADP+  (cytosol)
   Genes: CYP2A7

537. (No28)
   1.177e-05 prot_P11509 + pmet_HMR_2034 => estrone + formate + H2O + NADP+  (cytosol)
   Genes: CYP2A6

538. (No2)
   2.1701e-06 prot_P10635 + pmet_HMR_2033 => 19-oxoandrostenedione + 2 H2O  (cytosol)
   Genes: CYP2D6

539. (No3)
   2.1701e-06 prot_P20815 + pmet_HMR_2033 => 19-oxoandrostenedione + 2 H2O  (cytosol)
   Genes: CYP3A5

540. (No4)
   2.1701e-06 prot_P33260 + pmet_HMR_2033 => 19-oxoandrostenedione + 2 H2O  (cytosol)
   Genes: CYP2C18

541. (No5)
   6.5669e-06 prot_P05181 + pmet_HMR_2033 => 19-oxoandrostenedione + 2 H2O  (cytosol)
   Genes: CYP2E1

542. (No6)
   2.1701e-06 prot_P51589 + pmet_HMR_2033 => 19-oxoandrostenedione + 2 H2O  (cytosol)
   Genes: CYP2J2

543. (No7)
   2.1701e-06 prot_P11511 + pmet_HMR_2033 => 19-oxoandrostenedione + 2 H2O  (cytosol)
   Genes: CYP19A1

544. (No8)
   2.1701e-06 prot_Q16678 + pmet_HMR_2033 => 19-oxoandrostenedione + 2 H2O  (cytosol)
   Genes: CYP1B1

545. (No9)
   6.5669e-06 prot_P11712 + pmet_HMR_2033 => 19-oxoandrostenedione + 2 H2O  (cytosol)
   Genes: CYP2C9

546. (No10)
   2.1701e-06 prot_P10632 + pmet_HMR_2033 => 19-oxoandrostenedione + 2 H2O  (cytosol)
   Genes: CYP2C8

547. (No11)
   2.1701e-06 prot_P04798 + pmet_HMR_2033 => 19-oxoandrostenedione + 2 H2O  (cytosol)
   Genes: CYP1A1

548. (No12)
   2.1701e-06 prot_P05177 + pmet_HMR_2033 => 19-oxoandrostenedione + 2 H2O  (cytosol)
   Genes: CYP1A2

549. (No13)
   2.1701e-06 prot_P13584 + pmet_HMR_2033 => 19-oxoandrostenedione + 2 H2O  (cytosol)
   Genes: CYP4B1

550. (No14)
   2.1701e-06 prot_Q7Z449 + pmet_HMR_2033 => 19-oxoandrostenedione + 2 H2O  (cytosol)
   Genes: CYP2U1

551. (No15)
   2.1701e-06 prot_P08684 + pmet_HMR_2033 => 19-oxoandrostenedione + 2 H2O  (cytosol)
   Genes: CYP3A4

552. (No16)
   2.1701e-06 prot_P24462 + pmet_HMR_2033 => 19-oxoandrostenedione + 2 H2O  (cytosol)
   Genes: CYP3A7

553. (No17)
   6.5669e-06 prot_P33261 + pmet_HMR_2033 => 19-oxoandrostenedione + 2 H2O  (cytosol)
   Genes: CYP2C19

554. (No18)
   2.1701e-06 prot_Q96SQ9 + pmet_HMR_2033 => 19-oxoandrostenedione + 2 H2O  (cytosol)
   Genes: CYP2S1

555. (No19)
   6.5669e-06 prot_Q9HBI6 + pmet_HMR_2033 => 19-oxoandrostenedione + 2 H2O  (cytosol)
   Genes: CYP4F11

556. (No20)
   2.1701e-06 prot_Q86W10 + pmet_HMR_2033 => 19-oxoandrostenedione + 2 H2O  (cytosol)
   Genes: CYP4Z1

557. (No21)
   2.1701e-06 prot_Q9HCS2 + pmet_HMR_2033 => 19-oxoandrostenedione + 2 H2O  (cytosol)
   Genes: CYP4F12

558. (No22)
   2.1701e-06 prot_Q8N118 + pmet_HMR_2033 => 19-oxoandrostenedione + 2 H2O  (cytosol)
   Genes: CYP4X1

559. (No23)
   2.1701e-06 prot_P98187 + pmet_HMR_2033 => 19-oxoandrostenedione + 2 H2O  (cytosol)
   Genes: CYP4F8

560. (No24)
   6.5669e-06 prot_P20813 + pmet_HMR_2033 => 19-oxoandrostenedione + 2 H2O  (cytosol)
   Genes: CYP2B6

561. (No25)
   2.1701e-06 prot_P24903 + pmet_HMR_2033 => 19-oxoandrostenedione + 2 H2O  (cytosol)
   Genes: CYP2F1

562. (No26)
   2.1701e-06 prot_Q16696 + pmet_HMR_2033 => 19-oxoandrostenedione + 2 H2O  (cytosol)
   Genes: CYP2A13

563. (No27)
   2.1701e-06 prot_P20853 + pmet_HMR_2033 => 19-oxoandrostenedione + 2 H2O  (cytosol)
   Genes: CYP2A7

564. (No28)
   6.5669e-06 prot_P11509 + pmet_HMR_2033 => 19-oxoandrostenedione + 2 H2O  (cytosol)
   Genes: CYP2A6

565. (No2)
   2.1701e-06 prot_P10635 + pmet_HMR_2032 => 19-hydroxyandrostenedione + H2O  (cytosol)
   Genes: CYP2D6

566. (No3)
   2.1701e-06 prot_P20815 + pmet_HMR_2032 => 19-hydroxyandrostenedione + H2O  (cytosol)
   Genes: CYP3A5

567. (No4)
   2.1701e-06 prot_P33260 + pmet_HMR_2032 => 19-hydroxyandrostenedione + H2O  (cytosol)
   Genes: CYP2C18

568. (No5)
   6.5669e-06 prot_P05181 + pmet_HMR_2032 => 19-hydroxyandrostenedione + H2O  (cytosol)
   Genes: CYP2E1

569. (No6)
   2.1701e-06 prot_P51589 + pmet_HMR_2032 => 19-hydroxyandrostenedione + H2O  (cytosol)
   Genes: CYP2J2

570. (No7)
   2.1701e-06 prot_P11511 + pmet_HMR_2032 => 19-hydroxyandrostenedione + H2O  (cytosol)
   Genes: CYP19A1

571. (No8)
   2.1701e-06 prot_Q16678 + pmet_HMR_2032 => 19-hydroxyandrostenedione + H2O  (cytosol)
   Genes: CYP1B1

572. (No9)
   6.5669e-06 prot_P11712 + pmet_HMR_2032 => 19-hydroxyandrostenedione + H2O  (cytosol)
   Genes: CYP2C9

573. (No10)
   2.1701e-06 prot_P10632 + pmet_HMR_2032 => 19-hydroxyandrostenedione + H2O  (cytosol)
   Genes: CYP2C8

574. (No11)
   2.1701e-06 prot_P04798 + pmet_HMR_2032 => 19-hydroxyandrostenedione + H2O  (cytosol)
   Genes: CYP1A1

575. (No12)
   2.1701e-06 prot_P05177 + pmet_HMR_2032 => 19-hydroxyandrostenedione + H2O  (cytosol)
   Genes: CYP1A2

576. (No13)
   2.1701e-06 prot_P13584 + pmet_HMR_2032 => 19-hydroxyandrostenedione + H2O  (cytosol)
   Genes: CYP4B1

577. (No14)
   2.1701e-06 prot_Q7Z449 + pmet_HMR_2032 => 19-hydroxyandrostenedione + H2O  (cytosol)
   Genes: CYP2U1

578. (No15)
   2.1701e-06 prot_P08684 + pmet_HMR_2032 => 19-hydroxyandrostenedione + H2O  (cytosol)
   Genes: CYP3A4

579. (No16)
   2.1701e-06 prot_P24462 + pmet_HMR_2032 => 19-hydroxyandrostenedione + H2O  (cytosol)
   Genes: CYP3A7

580. (No17)
   6.5669e-06 prot_P33261 + pmet_HMR_2032 => 19-hydroxyandrostenedione + H2O  (cytosol)
   Genes: CYP2C19

581. (No18)
   2.1701e-06 prot_Q96SQ9 + pmet_HMR_2032 => 19-hydroxyandrostenedione + H2O  (cytosol)
   Genes: CYP2S1

582. (No19)
   6.5669e-06 prot_Q9HBI6 + pmet_HMR_2032 => 19-hydroxyandrostenedione + H2O  (cytosol)
   Genes: CYP4F11

583. (No20)
   2.1701e-06 prot_Q86W10 + pmet_HMR_2032 => 19-hydroxyandrostenedione + H2O  (cytosol)
   Genes: CYP4Z1

584. (No21)
   2.1701e-06 prot_Q9HCS2 + pmet_HMR_2032 => 19-hydroxyandrostenedione + H2O  (cytosol)
   Genes: CYP4F12

585. (No22)
   2.1701e-06 prot_Q8N118 + pmet_HMR_2032 => 19-hydroxyandrostenedione + H2O  (cytosol)
   Genes: CYP4X1

586. (No23)
   2.1701e-06 prot_P98187 + pmet_HMR_2032 => 19-hydroxyandrostenedione + H2O  (cytosol)
   Genes: CYP4F8

587. (No24)
   6.5669e-06 prot_P20813 + pmet_HMR_2032 => 19-hydroxyandrostenedione + H2O  (cytosol)
   Genes: CYP2B6

588. (No25)
   2.1701e-06 prot_P24903 + pmet_HMR_2032 => 19-hydroxyandrostenedione + H2O  (cytosol)
   Genes: CYP2F1

589. (No26)
   2.1701e-06 prot_Q16696 + pmet_HMR_2032 => 19-hydroxyandrostenedione + H2O  (cytosol)
   Genes: CYP2A13

590. (No27)
   2.1701e-06 prot_P20853 + pmet_HMR_2032 => 19-hydroxyandrostenedione + H2O  (cytosol)
   Genes: CYP2A7

591. (No28)
   6.5669e-06 prot_P11509 + pmet_HMR_2032 => 19-hydroxyandrostenedione + H2O  (cytosol)
   Genes: CYP2A6

592. (arm)
   estradiol-17beta + H+ + NADPH + O2 => pmet_HMR_2043  (endoplasmic reticulum)
   Genes: CYP3A43 or CYP2D6 or CYP3A5 or CYP2C18 or CYP2E1 or CYP2J2 or CYP19A1 or CYP1B1 or CYP2C9 or CYP2C8 or CYP1A1 or CYP1A2 or CYP4B1 or CYP2U1 or CYP3A4 or CYP3A7 or CYP2C19 or CYP2S1 or CYP4F11 or CYP4Z1 or CYP4F12 or CYP4X1 or CYP4F8 or CYP2B6 or CYP2F1 or CYP2A13 or CYP2A7 or CYP2A6

593. (No1)
   0.00010808 prot_Q9HB55 [cytosol] + pmet_HMR_2043 [endoplasmic reticulum] => 2-hydroxyestradiol-17beta [endoplasmic reticulum] + H2O [endoplasmic reticulum] + NADP+ [endoplasmic reticulum]
   Genes: CYP3A43

594. (No2)
   0.00010808 prot_P10635 [cytosol] + pmet_HMR_2043 [endoplasmic reticulum] => 2-hydroxyestradiol-17beta [endoplasmic reticulum] + H2O [endoplasmic reticulum] + NADP+ [endoplasmic reticulum]
   Genes: CYP2D6

595. (No3)
   0.00010808 prot_P20815 [cytosol] + pmet_HMR_2043 [endoplasmic reticulum] => 2-hydroxyestradiol-17beta [endoplasmic reticulum] + H2O [endoplasmic reticulum] + NADP+ [endoplasmic reticulum]
   Genes: CYP3A5

596. (No4)
   0.00010808 prot_P33260 [cytosol] + pmet_HMR_2043 [endoplasmic reticulum] => 2-hydroxyestradiol-17beta [endoplasmic reticulum] + H2O [endoplasmic reticulum] + NADP+ [endoplasmic reticulum]
   Genes: CYP2C18

597. (No5)
   1.177e-05 prot_P05181 [cytosol] + pmet_HMR_2043 [endoplasmic reticulum] => 2-hydroxyestradiol-17beta [endoplasmic reticulum] + H2O [endoplasmic reticulum] + NADP+ [endoplasmic reticulum]
   Genes: CYP2E1

598. (No6)
   0.00010808 prot_P51589 [cytosol] + pmet_HMR_2043 [endoplasmic reticulum] => 2-hydroxyestradiol-17beta [endoplasmic reticulum] + H2O [endoplasmic reticulum] + NADP+ [endoplasmic reticulum]
   Genes: CYP2J2

599. (No7)
   0.00010808 prot_P11511 [cytosol] + pmet_HMR_2043 [endoplasmic reticulum] => 2-hydroxyestradiol-17beta [endoplasmic reticulum] + H2O [endoplasmic reticulum] + NADP+ [endoplasmic reticulum]
   Genes: CYP19A1

600. (No8)
   0.00010808 prot_Q16678 [cytosol] + pmet_HMR_2043 [endoplasmic reticulum] => 2-hydroxyestradiol-17beta [endoplasmic reticulum] + H2O [endoplasmic reticulum] + NADP+ [endoplasmic reticulum]
   Genes: CYP1B1

601. (No9)
   1.177e-05 prot_P11712 [cytosol] + pmet_HMR_2043 [endoplasmic reticulum] => 2-hydroxyestradiol-17beta [endoplasmic reticulum] + H2O [endoplasmic reticulum] + NADP+ [endoplasmic reticulum]
   Genes: CYP2C9

602. (No10)
   0.00010808 prot_P10632 [cytosol] + pmet_HMR_2043 [endoplasmic reticulum] => 2-hydroxyestradiol-17beta [endoplasmic reticulum] + H2O [endoplasmic reticulum] + NADP+ [endoplasmic reticulum]
   Genes: CYP2C8

603. (No11)
   0.00010808 prot_P04798 [cytosol] + pmet_HMR_2043 [endoplasmic reticulum] => 2-hydroxyestradiol-17beta [endoplasmic reticulum] + H2O [endoplasmic reticulum] + NADP+ [endoplasmic reticulum]
   Genes: CYP1A1

604. (No12)
   0.00010808 prot_P05177 [cytosol] + pmet_HMR_2043 [endoplasmic reticulum] => 2-hydroxyestradiol-17beta [endoplasmic reticulum] + H2O [endoplasmic reticulum] + NADP+ [endoplasmic reticulum]
   Genes: CYP1A2

605. (No13)
   0.00010808 prot_P13584 [cytosol] + pmet_HMR_2043 [endoplasmic reticulum] => 2-hydroxyestradiol-17beta [endoplasmic reticulum] + H2O [endoplasmic reticulum] + NADP+ [endoplasmic reticulum]
   Genes: CYP4B1

606. (No14)
   0.00010808 prot_Q7Z449 [cytosol] + pmet_HMR_2043 [endoplasmic reticulum] => 2-hydroxyestradiol-17beta [endoplasmic reticulum] + H2O [endoplasmic reticulum] + NADP+ [endoplasmic reticulum]
   Genes: CYP2U1

607. (No15)
   0.0022222 prot_P08684 [cytosol] + pmet_HMR_2043 [endoplasmic reticulum] => 2-hydroxyestradiol-17beta [endoplasmic reticulum] + H2O [endoplasmic reticulum] + NADP+ [endoplasmic reticulum]
   Genes: CYP3A4

608. (No16)
   0.00010808 prot_P24462 [cytosol] + pmet_HMR_2043 [endoplasmic reticulum] => 2-hydroxyestradiol-17beta [endoplasmic reticulum] + H2O [endoplasmic reticulum] + NADP+ [endoplasmic reticulum]
   Genes: CYP3A7

609. (No17)
   1.177e-05 prot_P33261 [cytosol] + pmet_HMR_2043 [endoplasmic reticulum] => 2-hydroxyestradiol-17beta [endoplasmic reticulum] + H2O [endoplasmic reticulum] + NADP+ [endoplasmic reticulum]
   Genes: CYP2C19

610. (No18)
   0.00010808 prot_Q96SQ9 [cytosol] + pmet_HMR_2043 [endoplasmic reticulum] => 2-hydroxyestradiol-17beta [endoplasmic reticulum] + H2O [endoplasmic reticulum] + NADP+ [endoplasmic reticulum]
   Genes: CYP2S1

611. (No19)
   0.0006065 prot_Q9HBI6 [cytosol] + pmet_HMR_2043 [endoplasmic reticulum] => 2-hydroxyestradiol-17beta [endoplasmic reticulum] + H2O [endoplasmic reticulum] + NADP+ [endoplasmic reticulum]
   Genes: CYP4F11

612. (No20)
   0.00010808 prot_Q86W10 [cytosol] + pmet_HMR_2043 [endoplasmic reticulum] => 2-hydroxyestradiol-17beta [endoplasmic reticulum] + H2O [endoplasmic reticulum] + NADP+ [endoplasmic reticulum]
   Genes: CYP4Z1

613. (No21)
   0.00010808 prot_Q9HCS2 [cytosol] + pmet_HMR_2043 [endoplasmic reticulum] => 2-hydroxyestradiol-17beta [endoplasmic reticulum] + H2O [endoplasmic reticulum] + NADP+ [endoplasmic reticulum]
   Genes: CYP4F12

614. (No22)
   0.00010808 prot_Q8N118 [cytosol] + pmet_HMR_2043 [endoplasmic reticulum] => 2-hydroxyestradiol-17beta [endoplasmic reticulum] + H2O [endoplasmic reticulum] + NADP+ [endoplasmic reticulum]
   Genes: CYP4X1

615. (No23)
   0.00010808 prot_P98187 [cytosol] + pmet_HMR_2043 [endoplasmic reticulum] => 2-hydroxyestradiol-17beta [endoplasmic reticulum] + H2O [endoplasmic reticulum] + NADP+ [endoplasmic reticulum]
   Genes: CYP4F8

616. (No24)
   1.177e-05 prot_P20813 [cytosol] + pmet_HMR_2043 [endoplasmic reticulum] => 2-hydroxyestradiol-17beta [endoplasmic reticulum] + H2O [endoplasmic reticulum] + NADP+ [endoplasmic reticulum]
   Genes: CYP2B6

617. (No25)
   0.00010808 prot_P24903 [cytosol] + pmet_HMR_2043 [endoplasmic reticulum] => 2-hydroxyestradiol-17beta [endoplasmic reticulum] + H2O [endoplasmic reticulum] + NADP+ [endoplasmic reticulum]
   Genes: CYP2F1

618. (No26)
   0.00010808 prot_Q16696 [cytosol] + pmet_HMR_2043 [endoplasmic reticulum] => 2-hydroxyestradiol-17beta [endoplasmic reticulum] + H2O [endoplasmic reticulum] + NADP+ [endoplasmic reticulum]
   Genes: CYP2A13

619. (No27)
   0.00010808 prot_P20853 [cytosol] + pmet_HMR_2043 [endoplasmic reticulum] => 2-hydroxyestradiol-17beta [endoplasmic reticulum] + H2O [endoplasmic reticulum] + NADP+ [endoplasmic reticulum]
   Genes: CYP2A7

620. (No28)
   1.177e-05 prot_P11509 [cytosol] + pmet_HMR_2043 [endoplasmic reticulum] => 2-hydroxyestradiol-17beta [endoplasmic reticulum] + H2O [endoplasmic reticulum] + NADP+ [endoplasmic reticulum]
   Genes: CYP2A6

621. (No1)
   estradiol-17beta [endoplasmic reticulum] + H+ [endoplasmic reticulum] + NADPH [endoplasmic reticulum] + O2 [endoplasmic reticulum] + 0.0022222 prot_P08684 [cytosol] => 4-hydroxy-17beta-estradiol [endoplasmic reticulum] + H2O [endoplasmic reticulum] + NADP+ [endoplasmic reticulum]
   Genes: CYP3A4

622. (No1)
   estrone [lysosome] + H+ [lysosome] + NADPH [lysosome] + O2 [lysosome] + 0.0022222 prot_P08684 [cytosol] => 4-hydroxyestrone [lysosome] + H2O [lysosome] + NADP+ [lysosome]
   Genes: CYP3A4

623. (arm)
   4-hydroxyestrone + H+ + H2O2 => pmet_HMR_2077  (lysosome)
   Genes: MPO or TPO or PRDX6 or EPX or LPO

624. (No1)
   8.6806e-07 prot_P05164 [cytosol] + pmet_HMR_2077 [lysosome] => estrone-3,4-semiquinone [lysosome] + 2 H2O [lysosome]
   Genes: MPO

625. (reversible) (arm)
   estrone-3,4-semiquinone + 2 H2O => pmet_HMR_2077_REV  (lysosome)
   Genes: MPO or TPO or PRDX6 or EPX or LPO

626. (reversible) (No1)
   8.6806e-07 prot_P05164 [cytosol] + pmet_HMR_2077_REV [lysosome] => 4-hydroxyestrone [lysosome] + H+ [lysosome] + H2O2 [lysosome]
   Genes: MPO

627. (reversible) (No2)
   8.0283e-06 prot_P07202 [cytosol] + pmet_HMR_2077_REV [lysosome] => 4-hydroxyestrone [lysosome] + H+ [lysosome] + H2O2 [lysosome]
   Genes: TPO

628. (reversible) (No3)
   6.4152e-06 prot_P30041 [cytosol] + pmet_HMR_2077_REV [lysosome] => 4-hydroxyestrone [lysosome] + H+ [lysosome] + H2O2 [lysosome]
   Genes: PRDX6

629. (reversible) (No4)
   2.0425e-05 prot_P11678 [cytosol] + pmet_HMR_2077_REV [lysosome] => 4-hydroxyestrone [lysosome] + H+ [lysosome] + H2O2 [lysosome]
   Genes: EPX

630. (reversible) (No5)
   2.0425e-05 prot_P22079 [cytosol] + pmet_HMR_2077_REV [lysosome] => 4-hydroxyestrone [lysosome] + H+ [lysosome] + H2O2 [lysosome]
   Genes: LPO

631. (No2)
   8.0283e-06 prot_P07202 [cytosol] + pmet_HMR_2077 [lysosome] => estrone-3,4-semiquinone [lysosome] + 2 H2O [lysosome]
   Genes: TPO

632. (No3)
   6.4152e-06 prot_P30041 [cytosol] + pmet_HMR_2077 [lysosome] => estrone-3,4-semiquinone [lysosome] + 2 H2O [lysosome]
   Genes: PRDX6

633. (No4)
   2.0425e-05 prot_P11678 [cytosol] + pmet_HMR_2077 [lysosome] => estrone-3,4-semiquinone [lysosome] + 2 H2O [lysosome]
   Genes: EPX

634. (No5)
   2.0425e-05 prot_P22079 [cytosol] + pmet_HMR_2077 [lysosome] => estrone-3,4-semiquinone [lysosome] + 2 H2O [lysosome]
   Genes: LPO

635. (No1)
   estrone [endoplasmic reticulum] + H+ [endoplasmic reticulum] + NADPH [endoplasmic reticulum] + O2 [endoplasmic reticulum] + 0.0022222 prot_P08684 [cytosol] => 4-hydroxyestrone [endoplasmic reticulum] + H2O [endoplasmic reticulum] + NADP+ [endoplasmic reticulum]
   Genes: CYP3A4

636. (arm)
   4-hydroxyestrone + H+ + H2O2 => pmet_HMR_2078  (endoplasmic reticulum)
   Genes: MPO or TPO or PRDX6 or EPX or LPO

637. (No1)
   8.6806e-07 prot_P05164 [cytosol] + pmet_HMR_2078 [endoplasmic reticulum] => estrone-3,4-semiquinone [endoplasmic reticulum] + 2 H2O [endoplasmic reticulum]
   Genes: MPO

638. (reversible) (arm)
   estrone-3,4-semiquinone + 2 H2O => pmet_HMR_2078_REV  (endoplasmic reticulum)
   Genes: MPO or TPO or PRDX6 or EPX or LPO

639. (reversible) (No1)
   8.6806e-07 prot_P05164 [cytosol] + pmet_HMR_2078_REV [endoplasmic reticulum] => 4-hydroxyestrone [endoplasmic reticulum] + H+ [endoplasmic reticulum] + H2O2 [endoplasmic reticulum]
   Genes: MPO

640. (reversible) (No2)
   8.0283e-06 prot_P07202 [cytosol] + pmet_HMR_2078_REV [endoplasmic reticulum] => 4-hydroxyestrone [endoplasmic reticulum] + H+ [endoplasmic reticulum] + H2O2 [endoplasmic reticulum]
   Genes: TPO

641. (reversible) (No3)
   6.4152e-06 prot_P30041 [cytosol] + pmet_HMR_2078_REV [endoplasmic reticulum] => 4-hydroxyestrone [endoplasmic reticulum] + H+ [endoplasmic reticulum] + H2O2 [endoplasmic reticulum]
   Genes: PRDX6

642. (reversible) (No4)
   2.0425e-05 prot_P11678 [cytosol] + pmet_HMR_2078_REV [endoplasmic reticulum] => 4-hydroxyestrone [endoplasmic reticulum] + H+ [endoplasmic reticulum] + H2O2 [endoplasmic reticulum]
   Genes: EPX

643. (reversible) (No5)
   2.0425e-05 prot_P22079 [cytosol] + pmet_HMR_2078_REV [endoplasmic reticulum] => 4-hydroxyestrone [endoplasmic reticulum] + H+ [endoplasmic reticulum] + H2O2 [endoplasmic reticulum]
   Genes: LPO

644. (No2)
   8.0283e-06 prot_P07202 [cytosol] + pmet_HMR_2078 [endoplasmic reticulum] => estrone-3,4-semiquinone [endoplasmic reticulum] + 2 H2O [endoplasmic reticulum]
   Genes: TPO

645. (No3)
   6.4152e-06 prot_P30041 [cytosol] + pmet_HMR_2078 [endoplasmic reticulum] => estrone-3,4-semiquinone [endoplasmic reticulum] + 2 H2O [endoplasmic reticulum]
   Genes: PRDX6

646. (No4)
   2.0425e-05 prot_P11678 [cytosol] + pmet_HMR_2078 [endoplasmic reticulum] => estrone-3,4-semiquinone [endoplasmic reticulum] + 2 H2O [endoplasmic reticulum]
   Genes: EPX

647. (No5)
   2.0425e-05 prot_P22079 [cytosol] + pmet_HMR_2078 [endoplasmic reticulum] => estrone-3,4-semiquinone [endoplasmic reticulum] + 2 H2O [endoplasmic reticulum]
   Genes: LPO

648. (arm)
   estrone + H+ + NADPH + O2 => pmet_HMR_2054  (endoplasmic reticulum)
   Genes: CYP3A43 or CYP2D6 or CYP3A5 or CYP2C18 or CYP2E1 or CYP2J2 or CYP19A1 or CYP1B1 or CYP2C9 or CYP2C8 or CYP1A1 or CYP1A2 or CYP4B1 or CYP2U1 or CYP3A4 or CYP3A7 or CYP2C19 or CYP2S1 or CYP4F11 or CYP4Z1 or CYP4F12 or CYP4X1 or CYP4F8 or CYP2B6 or CYP2F1 or CYP2A13 or CYP2A7 or CYP2A6

649. (No1)
   0.00010808 prot_Q9HB55 [cytosol] + pmet_HMR_2054 [endoplasmic reticulum] => 16alpha-hydroxyestrone [endoplasmic reticulum] + H2O [endoplasmic reticulum] + NADP+ [endoplasmic reticulum]
   Genes: CYP3A43

650. (No2)
   0.00010808 prot_P10635 [cytosol] + pmet_HMR_2054 [endoplasmic reticulum] => 16alpha-hydroxyestrone [endoplasmic reticulum] + H2O [endoplasmic reticulum] + NADP+ [endoplasmic reticulum]
   Genes: CYP2D6

651. (No3)
   0.00010808 prot_P20815 [cytosol] + pmet_HMR_2054 [endoplasmic reticulum] => 16alpha-hydroxyestrone [endoplasmic reticulum] + H2O [endoplasmic reticulum] + NADP+ [endoplasmic reticulum]
   Genes: CYP3A5

652. (No4)
   0.00010808 prot_P33260 [cytosol] + pmet_HMR_2054 [endoplasmic reticulum] => 16alpha-hydroxyestrone [endoplasmic reticulum] + H2O [endoplasmic reticulum] + NADP+ [endoplasmic reticulum]
   Genes: CYP2C18

653. (No5)
   1.177e-05 prot_P05181 [cytosol] + pmet_HMR_2054 [endoplasmic reticulum] => 16alpha-hydroxyestrone [endoplasmic reticulum] + H2O [endoplasmic reticulum] + NADP+ [endoplasmic reticulum]
   Genes: CYP2E1

654. (No6)
   0.00010808 prot_P51589 [cytosol] + pmet_HMR_2054 [endoplasmic reticulum] => 16alpha-hydroxyestrone [endoplasmic reticulum] + H2O [endoplasmic reticulum] + NADP+ [endoplasmic reticulum]
   Genes: CYP2J2

655. (No7)
   0.00010808 prot_P11511 [cytosol] + pmet_HMR_2054 [endoplasmic reticulum] => 16alpha-hydroxyestrone [endoplasmic reticulum] + H2O [endoplasmic reticulum] + NADP+ [endoplasmic reticulum]
   Genes: CYP19A1

656. (No8)
   0.00010808 prot_Q16678 [cytosol] + pmet_HMR_2054 [endoplasmic reticulum] => 16alpha-hydroxyestrone [endoplasmic reticulum] + H2O [endoplasmic reticulum] + NADP+ [endoplasmic reticulum]
   Genes: CYP1B1

657. (No9)
   1.177e-05 prot_P11712 [cytosol] + pmet_HMR_2054 [endoplasmic reticulum] => 16alpha-hydroxyestrone [endoplasmic reticulum] + H2O [endoplasmic reticulum] + NADP+ [endoplasmic reticulum]
   Genes: CYP2C9

658. (No10)
   0.00010808 prot_P10632 [cytosol] + pmet_HMR_2054 [endoplasmic reticulum] => 16alpha-hydroxyestrone [endoplasmic reticulum] + H2O [endoplasmic reticulum] + NADP+ [endoplasmic reticulum]
   Genes: CYP2C8

659. (No11)
   0.00010808 prot_P04798 [cytosol] + pmet_HMR_2054 [endoplasmic reticulum] => 16alpha-hydroxyestrone [endoplasmic reticulum] + H2O [endoplasmic reticulum] + NADP+ [endoplasmic reticulum]
   Genes: CYP1A1

660. (No12)
   0.00010808 prot_P05177 [cytosol] + pmet_HMR_2054 [endoplasmic reticulum] => 16alpha-hydroxyestrone [endoplasmic reticulum] + H2O [endoplasmic reticulum] + NADP+ [endoplasmic reticulum]
   Genes: CYP1A2

661. (No13)
   0.00010808 prot_P13584 [cytosol] + pmet_HMR_2054 [endoplasmic reticulum] => 16alpha-hydroxyestrone [endoplasmic reticulum] + H2O [endoplasmic reticulum] + NADP+ [endoplasmic reticulum]
   Genes: CYP4B1

662. (No14)
   0.00010808 prot_Q7Z449 [cytosol] + pmet_HMR_2054 [endoplasmic reticulum] => 16alpha-hydroxyestrone [endoplasmic reticulum] + H2O [endoplasmic reticulum] + NADP+ [endoplasmic reticulum]
   Genes: CYP2U1

663. (No15)
   0.0022222 prot_P08684 [cytosol] + pmet_HMR_2054 [endoplasmic reticulum] => 16alpha-hydroxyestrone [endoplasmic reticulum] + H2O [endoplasmic reticulum] + NADP+ [endoplasmic reticulum]
   Genes: CYP3A4

664. (No16)
   0.00010808 prot_P24462 [cytosol] + pmet_HMR_2054 [endoplasmic reticulum] => 16alpha-hydroxyestrone [endoplasmic reticulum] + H2O [endoplasmic reticulum] + NADP+ [endoplasmic reticulum]
   Genes: CYP3A7

665. (No17)
   1.177e-05 prot_P33261 [cytosol] + pmet_HMR_2054 [endoplasmic reticulum] => 16alpha-hydroxyestrone [endoplasmic reticulum] + H2O [endoplasmic reticulum] + NADP+ [endoplasmic reticulum]
   Genes: CYP2C19

666. (No18)
   0.00010808 prot_Q96SQ9 [cytosol] + pmet_HMR_2054 [endoplasmic reticulum] => 16alpha-hydroxyestrone [endoplasmic reticulum] + H2O [endoplasmic reticulum] + NADP+ [endoplasmic reticulum]
   Genes: CYP2S1

667. (No19)
   0.0006065 prot_Q9HBI6 [cytosol] + pmet_HMR_2054 [endoplasmic reticulum] => 16alpha-hydroxyestrone [endoplasmic reticulum] + H2O [endoplasmic reticulum] + NADP+ [endoplasmic reticulum]
   Genes: CYP4F11

668. (No20)
   0.00010808 prot_Q86W10 [cytosol] + pmet_HMR_2054 [endoplasmic reticulum] => 16alpha-hydroxyestrone [endoplasmic reticulum] + H2O [endoplasmic reticulum] + NADP+ [endoplasmic reticulum]
   Genes: CYP4Z1

669. (No21)
   0.00010808 prot_Q9HCS2 [cytosol] + pmet_HMR_2054 [endoplasmic reticulum] => 16alpha-hydroxyestrone [endoplasmic reticulum] + H2O [endoplasmic reticulum] + NADP+ [endoplasmic reticulum]
   Genes: CYP4F12

670. (No22)
   0.00010808 prot_Q8N118 [cytosol] + pmet_HMR_2054 [endoplasmic reticulum] => 16alpha-hydroxyestrone [endoplasmic reticulum] + H2O [endoplasmic reticulum] + NADP+ [endoplasmic reticulum]
   Genes: CYP4X1

671. (No23)
   0.00010808 prot_P98187 [cytosol] + pmet_HMR_2054 [endoplasmic reticulum] => 16alpha-hydroxyestrone [endoplasmic reticulum] + H2O [endoplasmic reticulum] + NADP+ [endoplasmic reticulum]
   Genes: CYP4F8

672. (No24)
   1.177e-05 prot_P20813 [cytosol] + pmet_HMR_2054 [endoplasmic reticulum] => 16alpha-hydroxyestrone [endoplasmic reticulum] + H2O [endoplasmic reticulum] + NADP+ [endoplasmic reticulum]
   Genes: CYP2B6

673. (No25)
   0.00010808 prot_P24903 [cytosol] + pmet_HMR_2054 [endoplasmic reticulum] => 16alpha-hydroxyestrone [endoplasmic reticulum] + H2O [endoplasmic reticulum] + NADP+ [endoplasmic reticulum]
   Genes: CYP2F1

674. (No26)
   0.00010808 prot_Q16696 [cytosol] + pmet_HMR_2054 [endoplasmic reticulum] => 16alpha-hydroxyestrone [endoplasmic reticulum] + H2O [endoplasmic reticulum] + NADP+ [endoplasmic reticulum]
   Genes: CYP2A13

675. (No27)
   0.00010808 prot_P20853 [cytosol] + pmet_HMR_2054 [endoplasmic reticulum] => 16alpha-hydroxyestrone [endoplasmic reticulum] + H2O [endoplasmic reticulum] + NADP+ [endoplasmic reticulum]
   Genes: CYP2A7

676. (No28)
   1.177e-05 prot_P11509 [cytosol] + pmet_HMR_2054 [endoplasmic reticulum] => 16alpha-hydroxyestrone [endoplasmic reticulum] + H2O [endoplasmic reticulum] + NADP+ [endoplasmic reticulum]
   Genes: CYP2A6

677. (No1)
   estrone [lysosome] + H+ [lysosome] + NADPH [lysosome] + O2 [lysosome] + 0.0022222 prot_P08684 [cytosol] => 2-hydroxyestrone [lysosome] + H2O [lysosome] + NADP+ [lysosome]
   Genes: CYP3A4

678. (arm)
   2-hydroxyestrone + H+ + H2O2 => pmet_HMR_2062  (lysosome)
   Genes: MPO or TPO or PRDX6 or EPX or LPO

679. (No1)
   8.6806e-07 prot_P05164 [cytosol] + pmet_HMR_2062 [lysosome] => estrone-2,3-semiquinone [lysosome] + 2 H2O [lysosome]
   Genes: MPO

680. (reversible) (arm)
   estrone-2,3-semiquinone + 2 H2O => pmet_HMR_2062_REV  (lysosome)
   Genes: MPO or TPO or PRDX6 or EPX or LPO

681. (reversible) (No1)
   8.6806e-07 prot_P05164 [cytosol] + pmet_HMR_2062_REV [lysosome] => 2-hydroxyestrone [lysosome] + H+ [lysosome] + H2O2 [lysosome]
   Genes: MPO

682. (reversible) (No2)
   8.0283e-06 prot_P07202 [cytosol] + pmet_HMR_2062_REV [lysosome] => 2-hydroxyestrone [lysosome] + H+ [lysosome] + H2O2 [lysosome]
   Genes: TPO

683. (reversible) (No3)
   6.4152e-06 prot_P30041 [cytosol] + pmet_HMR_2062_REV [lysosome] => 2-hydroxyestrone [lysosome] + H+ [lysosome] + H2O2 [lysosome]
   Genes: PRDX6

684. (reversible) (No4)
   2.0425e-05 prot_P11678 [cytosol] + pmet_HMR_2062_REV [lysosome] => 2-hydroxyestrone [lysosome] + H+ [lysosome] + H2O2 [lysosome]
   Genes: EPX

685. (reversible) (No5)
   2.0425e-05 prot_P22079 [cytosol] + pmet_HMR_2062_REV [lysosome] => 2-hydroxyestrone [lysosome] + H+ [lysosome] + H2O2 [lysosome]
   Genes: LPO

686. (No2)
   8.0283e-06 prot_P07202 [cytosol] + pmet_HMR_2062 [lysosome] => estrone-2,3-semiquinone [lysosome] + 2 H2O [lysosome]
   Genes: TPO

687. (No3)
   6.4152e-06 prot_P30041 [cytosol] + pmet_HMR_2062 [lysosome] => estrone-2,3-semiquinone [lysosome] + 2 H2O [lysosome]
   Genes: PRDX6

688. (No4)
   2.0425e-05 prot_P11678 [cytosol] + pmet_HMR_2062 [lysosome] => estrone-2,3-semiquinone [lysosome] + 2 H2O [lysosome]
   Genes: EPX

689. (No5)
   2.0425e-05 prot_P22079 [cytosol] + pmet_HMR_2062 [lysosome] => estrone-2,3-semiquinone [lysosome] + 2 H2O [lysosome]
   Genes: LPO

690. (No1)
   estrone [endoplasmic reticulum] + H+ [endoplasmic reticulum] + NADPH [endoplasmic reticulum] + O2 [endoplasmic reticulum] + 0.0022222 prot_P08684 [cytosol] => 2-hydroxyestrone [endoplasmic reticulum] + H2O [endoplasmic reticulum] + NADP+ [endoplasmic reticulum]
   Genes: CYP3A4

691. (arm)
   2-hydroxyestrone + SAM => pmet_HMR_2059  (endoplasmic reticulum)
   Genes: COMT or LRRC51 or TOMT

692. (No1)
   0.00028058 prot_P21964 [cytosol] + pmet_HMR_2059 [endoplasmic reticulum] => 2-methoxyestrone [endoplasmic reticulum] + H+ [endoplasmic reticulum] + SAH [endoplasmic reticulum]
   Genes: COMT

693. (reversible) (arm)
   2-methoxyestrone + H+ + SAH => pmet_HMR_2059_REV  (endoplasmic reticulum)
   Genes: COMT or LRRC51 or TOMT

694. (reversible) (No1)
   0.00028058 prot_P21964 [cytosol] + pmet_HMR_2059_REV [endoplasmic reticulum] => 2-hydroxyestrone [endoplasmic reticulum] + SAM [endoplasmic reticulum]
   Genes: COMT

695. (arm)
   2-hydroxyestrone + H+ + H2O2 => pmet_HMR_2063  (endoplasmic reticulum)
   Genes: MPO or TPO or PRDX6 or EPX or LPO

696. (No1)
   8.6806e-07 prot_P05164 [cytosol] + pmet_HMR_2063 [endoplasmic reticulum] => estrone-2,3-semiquinone [endoplasmic reticulum] + 2 H2O [endoplasmic reticulum]
   Genes: MPO

697. (reversible) (arm)
   estrone-2,3-semiquinone + 2 H2O => pmet_HMR_2063_REV  (endoplasmic reticulum)
   Genes: MPO or TPO or PRDX6 or EPX or LPO

698. (reversible) (No1)
   8.6806e-07 prot_P05164 [cytosol] + pmet_HMR_2063_REV [endoplasmic reticulum] => 2-hydroxyestrone [endoplasmic reticulum] + H+ [endoplasmic reticulum] + H2O2 [endoplasmic reticulum]
   Genes: MPO

699. (reversible) (No2)
   8.0283e-06 prot_P07202 [cytosol] + pmet_HMR_2063_REV [endoplasmic reticulum] => 2-hydroxyestrone [endoplasmic reticulum] + H+ [endoplasmic reticulum] + H2O2 [endoplasmic reticulum]
   Genes: TPO

700. (reversible) (No3)
   6.4152e-06 prot_P30041 [cytosol] + pmet_HMR_2063_REV [endoplasmic reticulum] => 2-hydroxyestrone [endoplasmic reticulum] + H+ [endoplasmic reticulum] + H2O2 [endoplasmic reticulum]
   Genes: PRDX6

701. (reversible) (No4)
   2.0425e-05 prot_P11678 [cytosol] + pmet_HMR_2063_REV [endoplasmic reticulum] => 2-hydroxyestrone [endoplasmic reticulum] + H+ [endoplasmic reticulum] + H2O2 [endoplasmic reticulum]
   Genes: EPX

702. (reversible) (No5)
   2.0425e-05 prot_P22079 [cytosol] + pmet_HMR_2063_REV [endoplasmic reticulum] => 2-hydroxyestrone [endoplasmic reticulum] + H+ [endoplasmic reticulum] + H2O2 [endoplasmic reticulum]
   Genes: LPO

703. (No2)
   8.0283e-06 prot_P07202 [cytosol] + pmet_HMR_2063 [endoplasmic reticulum] => estrone-2,3-semiquinone [endoplasmic reticulum] + 2 H2O [endoplasmic reticulum]
   Genes: TPO

704. (No3)
   6.4152e-06 prot_P30041 [cytosol] + pmet_HMR_2063 [endoplasmic reticulum] => estrone-2,3-semiquinone [endoplasmic reticulum] + 2 H2O [endoplasmic reticulum]
   Genes: PRDX6

705. (No4)
   2.0425e-05 prot_P11678 [cytosol] + pmet_HMR_2063 [endoplasmic reticulum] => estrone-2,3-semiquinone [endoplasmic reticulum] + 2 H2O [endoplasmic reticulum]
   Genes: EPX

706. (No5)
   2.0425e-05 prot_P22079 [cytosol] + pmet_HMR_2063 [endoplasmic reticulum] => estrone-2,3-semiquinone [endoplasmic reticulum] + 2 H2O [endoplasmic reticulum]
   Genes: LPO

707. (reversible) (No2)
   0.00028058 prot_Q8WZ04 [cytosol] + pmet_HMR_2059_REV [endoplasmic reticulum] => 2-hydroxyestrone [endoplasmic reticulum] + SAM [endoplasmic reticulum]
   Genes: LRRC51

708. (No2)
   0.00028058 prot_Q8WZ04 [cytosol] + pmet_HMR_2059 [endoplasmic reticulum] => 2-methoxyestrone [endoplasmic reticulum] + H+ [endoplasmic reticulum] + SAH [endoplasmic reticulum]
   Genes: LRRC51

709. (arm)
   2-hydroxyestrone-1-S-glutathione => pmet_HMR_2069  (mitochondria)
   Genes: MGST1 or GSTO2 or GSTP1 or MGST2 or GSTT2 or GSTZ1 or GSTT2B or GSTM1 or GSTM5 or GSTM3 or MGST3 or GSTO1 or HPGDS or GSTM4 or GSTA4 or GSTA3 or GSTA5 or GSTK1 or GSTM2 or GSTA1 or GSTA2

710. (No1)
   2.8935e-08 prot_P10620 [cytosol] + pmet_HMR_2069 [mitochondria] => estrone-2,3-quinone [mitochondria] + GSH [mitochondria]
   Genes: MGST1

711. (reversible) (arm)
   estrone-2,3-quinone + GSH => pmet_HMR_2069_REV  (mitochondria)
   Genes: MGST1 or GSTO2 or GSTP1 or MGST2 or GSTT2 or GSTZ1 or GSTT2B or GSTM1 or GSTM5 or GSTM3 or MGST3 or GSTO1 or HPGDS or GSTM4 or GSTA4 or GSTA3 or GSTA5 or GSTK1 or GSTM2 or GSTA1 or GSTA2

712. (reversible) (No1)
   2.0276e-07 prot_P10620 [cytosol] + pmet_HMR_2069_REV [mitochondria] => 2-hydroxyestrone-1-S-glutathione [mitochondria]
   Genes: MGST1

713. (reversible) (No2)
   2.0276e-07 prot_Q9H4Y5 [cytosol] + pmet_HMR_2069_REV [mitochondria] => 2-hydroxyestrone-1-S-glutathione [mitochondria]
   Genes: GSTO2

714. (reversible) (No3)
   2.0276e-07 prot_P09211 [cytosol] + pmet_HMR_2069_REV [mitochondria] => 2-hydroxyestrone-1-S-glutathione [mitochondria]
   Genes: GSTP1

715. (reversible) (No4)
   2.0276e-07 prot_Q99735 [cytosol] + pmet_HMR_2069_REV [mitochondria] => 2-hydroxyestrone-1-S-glutathione [mitochondria]
   Genes: MGST2

716. (reversible) (No5)
   2.0276e-07 prot_O43708 [cytosol] + pmet_HMR_2069_REV [mitochondria] => 2-hydroxyestrone-1-S-glutathione [mitochondria]
   Genes: GSTZ1

Subsystem: Estrogen metabolism